Organism: Solilutibacter tolerans. Proteins placed by automatic annotation (unreviewed entries).

Sub-pathway: UDP from UMP (UMPK route)
Step 1 of 1: UMP kinase (EC 2.7.4.22). Genes: pyrH (SAMN05421546_0481, A0A1N6P430)
  UMP + ATP = UDP + ADP [RHEA:24400]

Sub-pathway: CTP from UDP
Step 2 of 2: CTP synthase (glutamine hydrolyzing) (EC 6.3.4.2). Genes: pyrG (SAMN05421546_0558, A0A1N6PBW9)
  UTP + L-glutamine + ATP + H2O = CTP + L-glutamate + ADP + phosphate + 2 H(+) [RHEA:26426]
  UTP + NH4(+) + ATP = CTP + ADP + phosphate + 2 H(+) [RHEA:16597]
  L-glutamine + H2O = L-glutamate + NH4(+) [RHEA:15889]

Pathway: CTP biosynthesis via de novo pathway (pyrimidine metabolism) in Solilutibacter tolerans.
